Valine, leucine, and isoleucine metabolism in Pediococcus damnosus TMW 2 1535
Subsystem of EMBL GEMs Pediococcus damnosus TMW 2 1535, a genome-scale metabolic model of Pediococcus damnosus TMW 2 1535. It holds 3 reactions and 1 gene.
The model file names no subsystems; reactions are grouped by the subsystem or pathway that their identifiers have in BiGG, VMH, KEGG or MetaCyc, so a group may be only a fragment of its pathway.

1. 2-aceto-2-hydroxybutanoate synthase (ACHBS), EC 2.2.1.6
   2-Oxobutanoate + H+ + Pyruvate -> (S)-2-Aceto-2-hydroxybutanoate + CO2  (cytosol)
   Genes: WP_056986589.1

2. Ketol-acid reductoisomerase (2-Acetolactate) (KARA2), EC 1.1.1.86
   (S)-2-Aceto-2-hydroxybutanoate + H+ + NADPH <-> (R)-2,3-Dihydroxy-3-methylpentanoate + NADP+  (cytosol)

3. Acetolactate synthase (ACLS), EC 2.2.1.6
   H+ + 2 Pyruvate -> (S)-2-Acetolactate + CO2  (cytosol)
   Genes: WP_056986589.1